Rpl39l2
Organism: Rattus norvegicus (translated from human by orthology)
Identifier: A0A0H2UI11

Regulation collected from pathway and interaction resources:
- Signalling regulators without a cited paper, each activates Rpl39l2: Eif5b, Eif6 [Wang]
- A0A8I5ZMQ8 induces transcription of Rpl39l2 [DoRothEA-A, ORegAnno, PAZAR, DoRothEA confidence A; PMID 22951020]